UDP-alpha-D-glucuronate biosynthesis in Fusarium circinatum

Class: Nucleotide-sugar biosynthesis. Proteins placed by automatic annotation (unreviewed entries).

Sub-pathway: UDP-alpha-D-glucuronate from UDP-alpha-D-glucose
Step 1 of 1: UDP-glucose 6-dehydrogenase (EC 1.1.1.22). Genes: FCIRC_4531 (A0A8H5U3C3)
  UDP-alpha-D-glucose + 2 NAD(+) + H2O = UDP-alpha-D-glucuronate + 2 NADH + 3 H(+) [RHEA:23596]
